Organism: Syncephalastrum racemosum. Proteins placed by automatic annotation (unreviewed entries).

Other members. Genes: BCR43DRAFT_493237 (A0A1X2HAC1)

Pathway: sphingolipid metabolism (lipid metabolism) in Syncephalastrum racemosum.
